L-leucine biosynthesis in Streptomyces taklimakanensis

Class: Amino-acid biosynthesis. Proteins placed by automatic annotation (unreviewed entries).

Sub-pathway: L-leucine from 3-methyl-2-oxobutanoate
Step 1 of 4: 2-isopropylmalate synthase (EC 2.3.3.13). Genes: leuA (F0L17_07525, A0A6G2BA95)
  3-methyl-2-oxobutanoate + acetyl-CoA + H2O = (2S)-2-isopropylmalate + CoA + H(+) [RHEA:21524]
Step 2 of 4: 3-isopropylmalate dehydratase (EC 4.2.1.33). Genes: leuC (F0L17_18990, A0A6G2BFV7), leuD (F0L17_18995, A0A6G2BGB8)
  (2R,3S)-3-isopropylmalate = (2S)-2-isopropylmalate [RHEA:32287]
Step 3 of 4: 3-isopropylmalate dehydrogenase (EC 1.1.1.85). Genes: leuB (F0L17_18890, A0A6G2BFV5)
  (2R,3S)-3-isopropylmalate + NAD(+) = 4-methyl-2-oxopentanoate + CO2 + NADH [RHEA:32271]
Step 4 of 4: branched-chain-amino-acid transaminase (EC 2.6.1.42). Genes: F0L17_18895 (A0A6G2BGF2)
  L-leucine + 2-oxoglutarate = 4-methyl-2-oxopentanoate + L-glutamate [RHEA:18321]
  L-valine + 2-oxoglutarate = 3-methyl-2-oxobutanoate + L-glutamate [RHEA:24813]
  L-isoleucine + 2-oxoglutarate = (S)-3-methyl-2-oxopentanoate + L-glutamate [RHEA:24801]
